A KEGG organism pathway
Organism: Corynebacterium cystitidis (Prokaryotes > Bacteria > Actinomycetota > Corynebacterium)
Derived from the reference map by orthology, which does not show that the pathway is active here.

[Reactions]
  Propanoyl-CoA <=> Propenoyl-CoA. Propanoyl-CoA + Oxygen <=> Propenoyl-CoA + Hydrogen peroxide (R12356, EC 1.3.3.6). Catalysed by acyl-CoA oxidase: acx (SAMEA4530656_2529).
  Propanoyl-CoA => (S)-Methylmalonyl-CoA. ATP + Propanoyl-CoA + HCO3- <=> ADP + Orthophosphate + (S)-Methylmalonyl-CoA (R01859, EC 6.4.1.3). Catalysed by acetyl-CoA/propionyl-CoA/long-chain acyl-CoA carboxylase, biotin carboxylase, biotin carboxyl carrier protein: accC_1 (SAMEA4530656_1883); propionyl-CoA/long-chain acyl-CoA carboxylase carboxyl transferase subunit: accD5_1 (SAMEA4530656_1793), accD5_2 (SAMEA4530656_1874); acyl-CoA carboxylase epsilon subunit: accE (SAMEA4530656_1875).
  Oxaloacetate + Propanoyl-CoA <=> 2-Methylcitrate. 2-Methylcitrate + CoA <=> Propanoyl-CoA + Oxaloacetate + H2O (R00931, EC 2.3.3.5). Catalysed by 2-methylcitrate synthase: prpC2 (SAMEA4530656_1889).
  2-Methylcitrate => (Z)-But-2-ene-1,2,3-tricarboxylate. 2-Methylcitrate <=> (Z)-But-2-ene-1,2,3-tricarboxylate + H2O (R04424, EC 4.2.1.79). Catalysed by 2-methylcitrate dehydratase: prpD (SAMEA4530656_1891).
  (Z)-But-2-ene-1,2,3-tricarboxylate <=> (2S,3R)-3-Hydroxybutane-1,2,3-tricarboxylate. (2S,3R)-3-Hydroxybutane-1,2,3-tricarboxylate <=> (Z)-But-2-ene-1,2,3-tricarboxylate + H2O (R04425, EC 4.2.1.99). Catalysed by aconitate hydratase A / 2-methylisocitrate dehydratase: acn (SAMEA4530656_1067).
  (2S,3R)-3-Hydroxybutane-1,2,3-tricarboxylate <=> Succinate. (2S,3R)-3-Hydroxybutane-1,2,3-tricarboxylate <=> Pyruvate + Succinate (R00409, EC 4.1.3.30). Catalysed by methylisocitrate lyase: prpB (SAMEA4530656_1890).
  Propanoyl phosphate <=> Propanoyl-CoA. Propanoyl-CoA + Orthophosphate <=> Propanoyl phosphate + CoA (R00921, EC 2.3.1.8). Catalysed by phosphate acetyltransferase: eutD (SAMEA4530656_0117).
  2-Oxobutanoate <=> Propanoyl-CoA. 2-Oxobutanoate + CoA <=> Propanoyl-CoA + Formate (R06987, EC 2.3.1.54). Catalysed by formate C-acetyltransferase: pflB (SAMEA4530656_1118).
  Enzyme N6-(dihydrolipoyl)lysine => Enzyme N6-(lipoyl)lysine. Enzyme N6-(dihydrolipoyl)lysine + NAD+ <=> Enzyme N6-(lipoyl)lysine + NADH + H+ (R07618, EC 1.8.1.4). Catalysed by dihydrolipoyl dehydrogenase: lpd (SAMEA4530656_2245).
  Propanoate <=> Propanoyl phosphate. ATP + Propanoate <=> ADP + Propanoyl phosphate (R01353, EC 2.7.2.1). Catalysed by acetate kinase: ackA (SAMEA4530656_0118).
  Propenoyl-CoA => Propanoyl-CoA. Propanoyl-CoA + NADP+ <=> Propenoyl-CoA + NADPH + H+ (R00919, EC 1.3.1.-). Catalysed by acrylyl-CoA reductase (NADPH): adhT (SAMEA4530656_2724).
  beta-Alanine <=> 3-Oxopropanoate. beta-Alanine + 2-Oxoglutarate <=> 3-Oxopropanoate + L-Glutamate (R00908, EC 2.6.1.19). Catalysed by 4-aminobutyrate aminotransferase / (S)-3-amino-2-methylpropionate transaminase / 5-aminovalerate transaminase: gapT (SAMEA4530656_1852).
  Acetyl-CoA => Malonyl-CoA. ATP + Acetyl-CoA + HCO3- <=> ADP + Orthophosphate + Malonyl-CoA (R00742, EC 6.4.1.2). Catalysed by acetyl-CoA/propionyl-CoA/long-chain acyl-CoA carboxylase, biotin carboxylase, biotin carboxyl carrier protein: accC_1.
  2-Hydroxybutanoic acid <=> 2-Oxobutanoate. 2-Hydroxybutanoic acid + NAD+ <=> 2-Oxobutanoate + NADH + H+ (R01000, EC 1.1.1.27). Catalysed by L-lactate dehydrogenase: ldhP (SAMEA4530656_2800).

The pathway described above: Propanoate metabolism - Corynebacterium cystitidis
KEGG pathway ccys00640
Class: Metabolism > Carbohydrate metabolism

[Modules complete in this genome]
  Methylcitrate cycle (M00982)
